Pathway: ABC transporters - Weissella soli
KEGG pathway wso02010
Organism: Weissella soli (Prokaryotes > Bacteria > Bacilli > Weissella)
Projected from a reference pathway through KEGG orthologs, so not all of it need apply to this organism.
Only part of this genome's gene assignments is listed here.
Class: Environmental Information Processing > Membrane transport

Interactions and regulation (reference wiring, genes placed by orthology):
* Key: -> activation, -| inhibition, => induced expression, =| repressed expression, --- binding, -+- dissociation, ..> indirect effect, -/- lost interaction, ... state change.
* Orthophosphate is linked to the complex of pstB/WSWS_01319 [pstB] + WSWS_01320 [pstA] + WSWS_01321 [pstC] + WSWS_00590 [pstS]/WSWS_01322 [pstS] (relation type not given)
* L-Glutamine is linked to the complex of WSWS_00284 [glnQ] + WSWS_00283 [glnH] (relation type not given)
* Orthophosphoric monoester is linked to the complex of WSWS_00488 [phnC] + WSWS_00489 [phnE]/WSWS_00490 [phnE] + WSWS_00487 [phnD] (relation type not given)
* Teichoic acid is linked to the complex of tagH/WSWS_01528 [tagH] + WSWS_00566 [tagG]/WSWS_01527 [tagG] (relation type not given)
* Alkanesulfonate is linked to the complex of WSWS_00740 [ssuB] + ssuD + WSWS_00739 [ssuA] (relation type not given)
* L-Aspartate/L-Glutamate/L-Glutamine is linked to the complex of WSWS_00248 [peb1A] + WSWS_00249 [peb1B]/WSWS_00250 [peb1B] + WSWS_00247 [peb1C] (relation type not given)
* Spermidine/Putrescine is linked to the complex of WSWS_00273 [potA] + WSWS_00274 [potB] + WSWS_00275 [potC] + WSWS_00276 [potD] (relation type not given)
* L-Cystine is linked to the complex of WSWS_01573 [tcyC] + WSWS_01572 [tcyB] + WSWS_01571 [tcyA] (relation type not given)
* L-Arginine/L-Lysine/L-Histidine is linked to the complex of WSWS_01267 [artQ] + WSWS_00848 [artR] (relation type not given)
* Maltose/Maltodextrin is linked to WSWS_01492 [msmX] (relation type not given)
* Betaine/Choline/L-Proline is linked to the complex of proV + WSWS_00783 [proW] (relation type not given)
* Betaine/Choline/L-Proline is linked to the complex of WSWS_00660 [opuA] + WSWS_00658 [opuBD]/WSWS_00661 [opuBD] + WSWS_00659 [opuC] (relation type not given)
* Galactose oligosaccharide/Cyclomaltodextrin/Maltodextrin is linked to WSWS_01492 [msmX] (relation type not given)
* Melibiose/Raffinose/Isomaltotriose is linked to WSWS_01492 [msmX] (relation type not given)
* Mannitol/D-Sorbitol is linked to WSWS_01492 [msmX] (relation type not given)
* D-Methionine is linked to the complex of WSWS_00130 [metN] + WSWS_00129 [metI] + WSWS_00131 [metQ] group (WSWS_00131 [metQ], WSWS_00833 [metQ], WSWS_01042 [metQ], WSWS_01447 [metQ], WSWS_01517 [metQ]) (relation type not given)
* Sucrose/Maltose/alpha,alpha-Trehalose is linked to WSWS_01492 [msmX] (relation type not given)
* Oligopeptide is linked to the complex of WSWS_00255 [oppF] + WSWS_00254 [oppD] + WSWS_00253 [oppC] + WSWS_00252 [oppB] + WSWS_00166 [oppA] group (WSWS_00166 [oppA], WSWS_00251 [oppA], WSWS_00403 [oppA], WSWS_00591 [oppA], WSWS_01607 [oppA]) (relation type not given)
* Cellobiose is linked to WSWS_01492 [msmX] (relation type not given)
* alpha-1,5-L-Arabinobiose/alpha-1,5-L-Arabinotriose/alpha-1,5-L-Arabinotetraose is linked to WSWS_01492 [msmX] (relation type not given)
* Chitobiose is linked to WSWS_01492 [msmX] (relation type not given)
* Manganese is linked to the complex of WSWS_00044 [mntA] + WSWS_00045 [mntC] (relation type not given)
* D-Glucose/D-Mannose is linked to WSWS_01492 [msmX] (relation type not given)
* Adenosine/Inosine/Uridine is linked to the complex of WSWS_01021 [bmpA]/WSWS_01436 [bmpA] + WSWS_01335 [nupC] + potA + WSWS_01336 [nupB] (relation type not given)
* Biotin is linked to WSWS_00243 [bioY] (relation type not given)
* Biotin is linked to the complex of WSWS_00200 [ecfT]/WSWS_00904 [ecfT]/WSWS_01209 [ecfT] + WSWS_00198 [ecfA1] + WSWS_00243 [bioY] + WSWS_00199 [ecfA2] (relation type not given)

Genes:
* proV (WSWS_00784): Quaternary-amine-transporting ATPase [K02000; EC 7.6.2.9]
* WSWS_00783: Glycine betaine/carnitine transport permease protein GbuB [K02001]
* pstB (WSWS_01318): Phosphate-transporting ATPase [K02036; EC 7.3.2.1]
* WSWS_01319: Phosphate-transporting ATPase [K02036; EC 7.3.2.1]
* WSWS_01321: Phosphate transport system permease protein PstC [K02037]
* WSWS_01320: putative ABC transporter permease protein YqgI [K02038]
* WSWS_00590: Phosphate-binding protein PstS [K02040]
* WSWS_01322: Phosphate-binding protein PstS [K02040]
* WSWS_00488: Multidrug resistance-like ATP-binding protein [K02041; EC 7.3.2.2]
* WSWS_00489: Phosphite transport system permease protein PtxC [K02042]
* WSWS_00490: Phosphate-import permease protein PhnE [K02042]
* WSWS_00487: hypothetical protein [K02044]
* WSWS_00130: Macrolide export ATP-binding/permease protein MacB [K02071]
* WSWS_00129: D-methionine transport system permease protein MetI [K02072]
* WSWS_00131: D-methionine-binding lipoprotein MetQ [K02073]
* WSWS_00833: putative D-methionine-binding lipoprotein MetQ [K02073]
* WSWS_01042: D-methionine-binding lipoprotein MetQ [K02073]
* WSWS_01447: putative lipoprotein YhcJ [K02073]
* WSWS_01517: putative D-methionine-binding lipoprotein MetQ [K02073]
* WSWS_01571: L-cystine-binding protein FliY [K02424]
* WSWS_00243: Biotin transporter BioY2 [K03523]
* WSWS_00659: Osmoprotectant-binding protein OsmX [K05845]
* WSWS_00658: Glycine betaine/carnitine transport permease protein GbuB [K05846]
* WSWS_00661: Putative ABC transporter permease protein [K05846]
* WSWS_00660: Energy-dependent translational throttle protein EttA [K05847; EC 7.6.2.9]
* WSWS_01021: CD4+ T-cell-stimulating antigen [K07335]
* WSWS_01436: CD4+ T-cell-stimulating antigen [K07335]
* WSWS_00566: Teichoic acid translocation permease protein TagG [K09692]
* WSWS_01527: Teichoic acid translocation permease protein TagG [K09692]
* tagH (WSWS_00565): Teichoic-acid-transporting ATPase [K09693; EC 7.5.2.4]
* WSWS_01528: Teichoic-acid-transporting ATPase [K09693; EC 7.5.2.4]
* WSWS_01572: putative amino-acid ABC transporter permease protein PatM [K10009]
* WSWS_01573: Histidine transport ATP-binding protein [K10010; EC 7.4.2.1]
* WSWS_00283: Lysine/arginine/ornithine-binding periplasmic protein [K10036]
* WSWS_00284: putative ATP-dependent transporter ycf16 [K10038; EC 7.4.2.1]
* WSWS_00248: ABC transporter glutamine-binding protein GlnH [K10039]
* WSWS_00249: putative glutamine ABC transporter permease protein GlnM [K10040]
* WSWS_00250: putative glutamine ABC transporter permease protein GlnM [K10040]
* WSWS_00247: Polar-amino-acid-transporting ATPase [K10041; EC 7.4.2.1]
* WSWS_01492: Carnitine transport ATP-binding protein OpuCA [K10112; EC 7.5.2.-]
* WSWS_00255: Oligopeptide transport ATP-binding protein OppF [K10823]
* WSWS_00276: Spermidine-binding periplasmic protein SpuE [K11069]
* WSWS_00275: Spermidine/putrescine transport system permease protein [K11070]
* WSWS_00274: Spermidine/putrescine transport system permease protein PotB like protein [K11071]
* WSWS_00273: Spermidine/putrescine import ATP-binding protein PotA [K11072; EC 7.6.2.11]
* WSWS_00739: Putative aliphatic sulfonates-binding protein [K15553]
* ssuD (WSWS_00741): Alkanesulfonate monooxygenase [K15554]
* WSWS_00740: Iron-chelate-transporting ATPase [K15555; EC 7.6.2.14]
* WSWS_00166: Glutathione-binding protein GsiB [K15580]
* WSWS_00251: Glutathione-binding protein GsiB [K15580]
* WSWS_00403: Oligopeptide-binding protein OppA [K15580]
* WSWS_00591: Oligopeptide-binding protein OppA [K15580]
* WSWS_01607: Dipeptide-binding protein DppE [K15580]
* WSWS_00252: Dipeptide transport system permease protein DppB [K15581]
* WSWS_00253: Dipeptide transport system permease protein DppC [K15582]
* WSWS_00254: Oligopeptide transport ATP-binding protein AmiF [K15583]
* WSWS_01170: ATP-binding/permease protein CydD [K16012]
* WSWS_01171: ATP-binding/permease protein CydC [K16013]
* WSWS_00200: Energy-coupling factor transporter transmembrane protein EcfT [K16785]
* WSWS_00904: hypothetical protein [K16785]
* WSWS_01209: hypothetical protein [K16785]
* WSWS_00198: Energy-coupling factor transporter ATP-binding protein EcfA1 [K16786; EC 7.-.-.-]
* WSWS_00199: Energy-coupling factor transporter ATP-binding protein EcfA2 [K16787; EC 7.-.-.-]
* WSWS_01267: putative ABC transporter extracellular-binding protein YckB [K17077]
* WSWS_00385: Multidrug resistance-like ATP-binding protein [K18889]
* WSWS_00386: putative multidrug resistance ABC transporter ATP-binding/permease protein YheH [K18890]
* WSWS_01023: Putative ABC transporter ATP-binding protein [K18891]
* WSWS_01022: Lipid A export ATP-binding/permease protein MsbA [K18892]
* WSWS_00044: Energy-dependent translational throttle protein EttA [K19973; EC 7.2.2.5]
* WSWS_00045: Manganese transport system membrane protein MntC [K19975]
* WSWS_00848: Phosphonates import ATP-binding protein [K23060; EC 7.4.2.1]
* WSWS_01336: putative ABC transporter permease protein YufP [K23535]
* WSWS_01335: putative ABC transporter permease protein YufQ [K23536]
* potA (WSWS_01337): Polyamine-transporting ATPase [K23537]
